Organism: Mus musculus (translated from human by orthology)
Evidence: text mining, prediction, high-throughput screens or automatic expansion of pathway diagrams; not curated as such by hand

Text-mined or predicted regulation:
- Transcription factors without a cited paper, each regulates transcription of [this gene product]: Cebpa, Ctcf, E2f4, Foxa1, Hnf4a [PAZAR, DoRothEA confidence D]

Target: Rwdd4
Identifier: Q9CPR1
Protein name: RWD domain-containing protein 4